Pathway: Tryptophan metabolism - Acinetobacter calcoaceticus
KEGG pathway acal00380
Organism: Acinetobacter calcoaceticus (Prokaryotes > Bacteria > other Gammaproteobacteria > Acinetobacter)
Projected from a reference pathway through KEGG orthologs, so not all of it need apply to this organism.
Class: Metabolism > Amino acid metabolism

Reactions:
* L-Formylkynurenine => L-Kynurenine. L-Formylkynurenine + H2O <=> Formate + L-Kynurenine (R01959, EC 3.5.1.9). Catalysed by arylformamidase: BUM88_11195.
* 3-Hydroxy-L-kynurenine => 3-Hydroxyanthranilate. 3-Hydroxy-L-kynurenine + H2O <=> 3-Hydroxyanthranilate + L-Alanine (R02668, EC 3.7.1.3). Catalysed by kynureninase: BUM88_11205.
* 3-Hydroxyanthranilate => Cinnavalininate. 2 3-Hydroxyanthranilate + 4 Oxygen <=> Cinnavalininate + 2 Superoxide + 2 Hydrogen peroxide + 2 H+ (R02670, EC 1.11.1.21, 1.11.1.6). Catalysed by catalase: BUM88_06940, BUM88_07250; catalase-peroxidase: BUM88_01995.
* (Indol-3-yl)acetamide => Indole-3-acetate. (Indol-3-yl)acetamide + H2O <=> Indole-3-acetate + Ammonia (R03096, EC 3.5.1.4, 3.5.1.-). Catalysed by amidase: BUM88_10710, BUM88_06950; indoleacetamide hydrolase: BUM88_09980.
* L-Formylkynurenine => Formylanthranilate. L-Formylkynurenine + H2O <=> Formylanthranilate + L-Alanine (R03936, EC 3.7.1.3). Catalysed by kynureninase: BUM88_11205.
* Formylanthranilate => Anthranilate. Formylanthranilate + H2O <=> Formate + Anthranilate (R00988, EC 3.5.1.9). Catalysed by arylformamidase: BUM88_11195.
* L-Kynurenine => Anthranilate. L-Kynurenine + H2O <=> Anthranilate + L-Alanine (R00987, EC 3.7.1.3). Catalysed by kynureninase: BUM88_11205.
* 2-Oxoadipate => Glutaryl-CoA. 2-Oxoadipate + CoA + NAD+ <=> Glutaryl-CoA + CO2 + NADH + H+ (R01933, EC 1.2.1.-). Catalysed by dihydrolipoyl dehydrogenase: BUM88_16850, BUM88_09175, BUM88_15565; 2-oxoglutarate dehydrogenase E2 component (dihydrolipoamide succinyltransferase): BUM88_15570.
* Glutaryl-CoA => Crotonoyl-CoA. Glutaryl-CoA + Electron-transferring flavoprotein <=> Crotonoyl-CoA + Reduced electron-transferring flavoprotein + CO2 (R02488, EC 1.3.8.6). Catalysed by glutaryl-CoA dehydrogenase: BUM88_03295.
* Crotonoyl-CoA => (S)-3-Hydroxybutanoyl-CoA. (S)-3-Hydroxybutanoyl-CoA <=> Crotonoyl-CoA + H2O (R03026, EC 4.2.1.17). Catalysed by enoyl-CoA hydratase: BUM88_06205, BUM88_00505, BUM88_07085; 3-hydroxyacyl-CoA dehydrogenase / enoyl-CoA hydratase / 3-hydroxybutyryl-CoA epimerase: BUM88_16420; 3-hydroxyacyl-CoA dehydrogenase / enoyl-CoA hydratase / 3-hydroxybutyryl-CoA epimerase / enoyl-CoA isomerase: BUM88_01440.
* (S)-3-Hydroxybutanoyl-CoA => Acetoacetyl-CoA. (S)-3-Hydroxybutanoyl-CoA + NAD+ <=> Acetoacetyl-CoA + NADH + H+ (R01975, EC 1.1.1.35). Catalysed by 3-hydroxyacyl-CoA dehydrogenase / enoyl-CoA hydratase / 3-hydroxybutyryl-CoA epimerase: BUM88_16420; 3-hydroxyacyl-CoA dehydrogenase / enoyl-CoA hydratase / 3-hydroxybutyryl-CoA epimerase / enoyl-CoA isomerase: BUM88_01440.
* Acetoacetyl-CoA => Acetyl-CoA. 2 Acetyl-CoA <=> CoA + Acetoacetyl-CoA (R00238, EC 2.3.1.9). Catalysed by acetyl-CoA C-acetyltransferase: BUM88_09315, BUM88_11690, BUM88_16370, BUM88_16415.
* 5-Hydroxy-N-formylkynurenine => 5-Hydroxykynurenine. 5-Hydroxy-N-formylkynurenine + H2O <=> 5-Hydroxykynurenine + Formate (R04911, EC 3.5.1.9). Catalysed by arylformamidase: BUM88_11195.
